Putrescine degradation in Hemiprocne comata

Class: Amine and polyamine degradation. Proteins placed by automatic annotation (unreviewed entries).

Sub-pathway: N-acetylputrescine from putrescine
Step 1 of 1: diamine N-acetyltransferase (EC 2.3.1.57). Genes: Sat1 (HEMCOM_R00752, A0A7K9DSA5)
  an alkane-alpha,omega-diamine + acetyl-CoA = an N-acetylalkane-alpha,omega-diamine + CoA + H(+) [RHEA:11116]
  spermine + acetyl-CoA = N(1)-acetylspermine + CoA + H(+) [RHEA:33099]
  spermidine + acetyl-CoA = N(1)-acetylspermidine + CoA + H(+) [RHEA:28150]
